A KEGG organism pathway
Organism: Python bivittatus (Burmese python) (Eukaryotes > Animals > Reptiles > Squamata)
Genes are placed on KEGG's reference pathway by orthology. The organism may not use every step.

Genes
- AMPD3 (103054576): AMP deaminase 3 [K01490; EC 3.5.4.6]
- AMPD1 (103066047): AMP deaminase 1 [K01490; EC 3.5.4.6]
- AMPD2 (103067156): AMP deaminase 2 isoform X1 [K01490; EC 3.5.4.6]
- 103051176: sodium/potassium-transporting ATPase subunit alpha-2 [K01539; EC 7.2.2.13]
- ATP1A1 (103054113): sodium/potassium-transporting ATPase subunit alpha-1 [K01539; EC 7.2.2.13]
- ATP1A3 (103058247): sodium/potassium-transporting ATPase subunit alpha-3 [K01539; EC 7.2.2.13]
- 103063371: sodium/potassium-transporting ATPase subunit alpha-2-like isoform X1 [K01539; EC 7.2.2.13]
- ATP1B3 (103049667): sodium/potassium-transporting ATPase subunit beta [K01540]
- ATP1B4 (103054021): sodium/potassium-transporting ATPase subunit beta [K01540]
- ATP1B1 (103061200): sodium/potassium-transporting ATPase subunit beta [K01540]
- ATP1B2 (103062796): sodium/potassium-transporting ATPase subunit beta [K01540]
- ENO3 (103048343): beta-enolase [K01689; EC 4.2.1.11]
- ENO1 (103066218): alpha-enolase isoform X1 [K01689; EC 4.2.1.11]
- ENO2 (103067661): gamma-enolase [K01689; EC 4.2.1.11]
- FMN2 (103056499): formin 2 [K02184]
- 103057433: formin 2 [K02184]
- DAAM1 (103064550): disheveled-associated activator of morphogenesis 1 [K04512]
- THBS3 (103049428): thrombospondin 2/3/4/5 [K04659]
- THBS4 (103057878): thrombospondin 2/3/4/5 [K04659]
- THBS2 (103065576): thrombospondin 2/3/4/5 [K04659]
- COMP (103067390): thrombospondin 2/3/4/5 [K04659]
- DCN (103061681): decorin [K04660]
- LAMA2 (103051723): laminin, alpha 1/2 [K05637]
- LAMA1 (103061662): laminin, alpha 1/2 [K05637]
- ACTB (103050159): actin-like protein 8 [K05692]
- ACTG1 (103063147): actin, cytoplasmic 2 [K05692]
- VCL (103065712): vinculin [K05700]
- FN1 (103048603): fibronectin isoform X4 [K05717]
- ITGB1 (103060558): integrin beta 1 [K05719]
- MYL1 (103062431): myosin light chain 1 [K05738]
- DIAPH1 (103057507): diaphanous 1 [K05740]
- DIAPH2 (103061750): diaphanous 2 [K05741]
- DIAPH3 (103060828): diaphanous 3 [K05745]
- TNNC1 (103062738): troponin C, slow skeletal and cardiac muscles [K05865]
- SPTAN1 (103064220): spectrin alpha, non-erythrocytic (fodrin) [K06114]
- SPTBN4 (103054109): spectrin beta, non-erythrocytic 1/4/5 [K06115]
- SPTBN5 (103060105): spectrin beta, non-erythrocytic 1/4/5 [K06115]
- SPTBN5 (103062248): spectrin beta, non-erythrocytic 1/4/5 [K06115]
- SPTBN1 (103066834): spectrin beta, non-erythrocytic 1/4/5 [K06115]
- COL1A2 (103053762): collagen type I alpha [K06236]
- COL1A1 (103055359): collagen type I alpha [K06236]
- COL4A1 (103050392): collagen type IV alpha [K06237]
- COL4A2 (103053883): collagen type IV alpha [K06237]
- COL4A3 (103056355): collagen type IV alpha [K06237]
- COL4A4 (103056584): collagen type IV alpha [K06237]
- COL4A6 (103056708): collagen type IV alpha [K06237]
- COL4A5 (103057504): collagen type IV alpha [K06237]
- COL6A1 (103051121): collagen alpha-1(VI) chain [K06238]
- 103053334: collagen alpha-6(VI) chain-like [K06238]
- COL6A3 (103065050): collagen alpha-3(VI) chain isoform X13 [K06238]
- HSPG2 (103053870): basement membrane-specific heparan sulfate proteoglycan core protein isoform X1 [K06255]
- SDC1 (103058041): syndecan 1 [K06257]
- DAG1 (103063333): dystroglycan 1 [K06265]
- TLN2 (103057646): talin [K06271]
- TLN1 (103066964): talin [K06271]
- ZYX (103052508): zyxin [K06273]
- ITGA2B (103054796): integrin alpha 2B [K06476]
- ITGA1 (103067784): integrin alpha 1 [K06480]
- ITGA2 (103048386): integrin alpha 2 [K06481]
- ITGA3 (103048286): integrin alpha 3 [K06482]
- ITGA4 (103059886): integrin alpha 4 [K06483]
- ITGA5 (103062319): integrin alpha-5 [K06484]
- ITGA6 (103053454): integrin alpha 6 [K06485]
- ITGAV (103060270): integrin alpha V [K06487]
- ITGB3 (103060352): integrin beta-3 [K06493]
- ITGB4 (103048232): integrin beta 4 [K06525]
- ITGA7 (103064537): integrin alpha 7 [K06583]
- ITGA9 (103057028): integrin alpha 9 [K06585]
- 103063978: integrin alpha 9 [K06585]
- ITGA10 (103049358): integrin alpha 10 [K06586]
- ITGA11 (103060809): integrin alpha 11 [K06587]
- ITGB5 (103054002): integrin beta 5 [K06588]
- ITGB6 (103067112): integrin beta 6 [K06589]
- ITGB7 (103048661): integrin beta 7 [K06590]
- ITGB8 (103061708): integrin beta 8 [K06591]
- VCAN (103057662): versican core protein [K06793]
- FBN1 (103048648): fibrillin 1 [K06825]
- NID1 (103051831): nidogen-1 [K06826]
- NID2 (103060722): nidogen-2 [K06826]
- DSG2 (103054018): desmoglein 2 [K07597]
- VIM (103067066): vimentin [K07606]
- DES (103049375): desmin [K07610]
- BGN (103061940): biglycan [K08118]
- COL9A2 (103059142): collagen type IX alpha [K08131]
- COL9A1 (103059269): collagen type IX alpha [K08131]
- CAPN3 (103066997): calpain-3 isoform X1 [K08573; EC 3.4.22.54]
- ANK2 (103063352): ankyrin-2 [K09255]
- ANK3 (103052995): ankyrin-3 [K09259]
- TPM3 (103056624): tropomyosin 3 [K09290]
- CSRP1 (103051470): cysteine and glycine-rich protein [K09377]
- CSRP2 (103059971): cysteine and glycine-rich protein [K09377]
- CSRP3 (103062391): cysteine and glycine-rich protein [K09377]
- JUP (103062300): junction plakoglobin [K10056]
- MYL2 (103055734): myosin regulatory light chain 2 [K10351]
- MYH10 (103064982): myosin-10 isoform X1 [K10352]
- ACTA1 (103051164): actin, alpha skeletal muscle [K10354]
- CAPZA2 (103056263): F-actin-capping protein subunit alpha [K10364]
- CAPZA1 (103067520): F-actin-capping protein subunit alpha [K10364]
- CAPZB (103054937): F-actin-capping protein subunit beta [K10365]
- 103054470: tropomodulin-3 [K10370]
- TNNI1 (103050992): troponin I, slow skeletal muscle [K10371]
- TNNT1 (103051421): troponin T, slow skeletal muscle [K10372]
- TPM1 (103060857): tropomyosin 1 [K10373]
- TPM2 (103063934): tropomyosin 2 [K10374]
- TPM4 (103049418): tropomyosin 4 [K10375]
- DSP (103066816): desmoplakin [K10381]
- PLEC (103048428): plectin [K10388]
- TRIM54 (103061315): tripartite motif-containing protein 54 isoform X1 [K10653]
- TRIM55 (103048530): tripartite motif-containing protein 55 isoform X2 [K10654]
- 103053689: tripartite motif-containing protein 54-like [K10654]
- TRIM63 (103068155): E3 ubiquitin-protein ligase TRIM63 [K10655; EC 2.3.2.27]
- TNNC2 (103067142): troponin C, skeletal muscle [K12042]
- TNNI2 (103062554): troponin I, fast skeletal muscle [K12043]
- TNNI3 (103063845): troponin I, cardiac muscle [K12044]
- TNNT2 (103050188): troponin T, cardiac muscle [K12045]
- TNNT3 (103060225): troponin T, fast skeletal muscle [K12046]
- ACTG2 (103066212): actin, gamma-enteric smooth muscle [K12315]
- MYBPC1 (103064737): myosin-binding protein C, slow-type [K12557]
- MYBPC2 (103054401): myosin-binding protein C, fast-type [K12558]
- SGCG (103051244): gamma-sarcoglycan [K12564]
- SGCA (103054718): alpha-sarcoglycan [K12565]
- SGCB (103052475): beta-sarcoglycan [K12566]
- TTN (103063864): titin isoform X7 [K12567; EC 2.7.11.1]
- 103059827: myosin-binding protein C, cardiac-type [K12568]
- EMD (103050028): emerin [K12569]
- LMNA (103057051): lamin A/C [K12641]
- PKP2 (103058934): plakophilin 2 [K12642]
- MYL3 (103060920): myosin light chain 3 [K12749]
- MYL4 (103059639): myosin light chain 4 [K12750]
- MYL5 (103060382): myosin regulatory light chain 5 [K12753]
- MYL7 (103062019): myosin regulatory light chain 7 [K12754]
- MYL9 (103055069): myosin regulatory light chain 9 [K12755]
- MYL11 (103065656): fast skeletal myosin light chain 2 [K12758]
- ELN (103060399): elastin [K14211]
- FHL1 (103062140): four and a half LIM domains protein 1 isoform X1 [K14365]
- FHL2 (103055226): four and a half LIM domains protein 2 [K14380]
- SDC3 (103059189): syndecan 3 [K16337]
- SDC4 (103051849): syndecan 4 [K16338]
- THBS1 (103054107): thrombospondin 1 [K16857]
- FBLN2 (103052583): fibulin 1/2 [K17307]
- FBLN1 (103059351): fibulin 1/2 [K17307]
- NEB (103050694): nebulin [K18267]
- 103053441: nebulin [K18267]
- SYNE1 (103065887): nesprin-1 isoform X1 [K19326]
- 103050077: nesprin-2 isoform X2 [K19346]
- SYNE2 (103067862): nesprin-2 [K19346]
- SUN2 (103051925): SUN domain-containing protein 2 [K19347]
- SUN2 (103056153): SUN domain-containing protein 2-like [K19347]
- SUN1 (103058016): SUN domain-containing protein 1 isoform X1 [K19347]
- LBR (103062155): lamin-B receptor [K19532; EC 1.3.1.70]
- COL3A1 (103048161): collagen type III alpha [K19720]
- COL5A2 (103048535): LOW QUALITY PROTEIN: collagen alpha-2(V) chain [K19721]
- COL5A1 (103056413): collagen alpha-1(V) chain isoform X1 [K19721]
- COL27A1 (103064210): collagen alpha-1(XXVII) chain [K19721]
- LDB3 (103060090): LIM domain-binding protein 3-like isoform X3 [K19867]
- PDLIM5 (103062387): PDZ and LIM domain protein 5 isoform X2 [K19867]
- PDLIM5 (103062788): PDZ and LIM domain protein 5-like [K19867]
- PDLIM7 (103063067): PDZ and LIM domain protein 7 isoform X1 [K19867]
- LDB3 (103063524): LIM domain-binding protein 3 [K19867]
- MYOT (103053292): myotilin [K19875]
- TCAP (103054954): telethonin [K19879]
- ANKRD1 (103051015): ankyrin repeat domain-containing protein 1 [K21433]
- ANKRD2 (103053027): ankyrin repeat domain-containing protein 2 [K21434]
- ANKRD23 (107326163): ankyrin repeat domain-containing protein 23 [K21438]
- SYNE3 (103064817): nesprin-3 [K21761]
- MYPN (103065540): myopalladin [K22028]
- LMOD2 (103053732): leiomodin [K22030]
- LMOD3 (103064895): leiomodin [K22030]
- LMOD1 (103066439): leiomodin [K22030]
- SSPN (103064820): sarcospan [K22194]
- FBN3 (103049363): fibrillin 2/3 [K23342]
- FBN2 (103058919): fibrillin 2/3 [K23342]
- PDLIM4 (103059831): PDZ and LIM domain protein 4 [K23353]
- PDLIM2 (103061815): PDZ and LIM domain protein 2 [K23353]
- PDLIM3 (103065298): PDZ and LIM domain protein 3 isoform X1 [K23353]
- SPTBN2 (103055217): spectrin beta, non-erythrocytic 2 [K23932]
- FMNL3 (103048506): formic-like protein [K23957]
- FMNL2 (103058954): formic-like protein [K23957]
- FMNL1 (103066293): formic-like protein [K23957]
- SNTA1 (103067113): alpha-syntrophin [K24063]
- SNTB2 (103056749): beta-syntrophin [K24064]
- SYNPO2 (103065579): synaptopodin-2 [K24066]
- 103063943: myosin-4-like [K24220]
- FHL3 (103056172): four and a half LIM domains protein 3 [K24414]
- NRAP (103067328): nebulin-related-anchoring protein [K24421]
- MYBPH (103066451): myosin-binding protein H [K24494]
- MYOM3 (103048674): myomesin-3 [K24495]
- MYOM2 (103051332): myomesin-2 [K24495]
- MYOM1 (103061972): myomesin-1-like [K24495]
- NEBL (103055115): nebulette [K25865]
- MYOZ1 (103057876): myozenin-1 [K26050]
- DTNA (103057319): dystrobrevin alpha [K26998]
- SGCE (103053123): epsilon-sarcoglycan [K27061]
- SGCZ (103062672): zeta-sarcoglycan [K27062]
- XIRP2 (103060384): xin actin-binding repeat-containing protein [K27381]
- XIRP1 (103065898): xin actin-binding repeat-containing protein [K27381]
- CKM (103067547): creatine kinase M-type [K27382; EC 2.7.3.2]
- FLNC (103050411): filamin-C [K27393]
- TMEM43 (103057277): transmembrane protein 43 [K27488]

Name of this pathway: Cytoskeleton in muscle cells - Python bivittatus (Burmese python)
KEGG pathway pbi04820
Class: Cellular Processes > Cell motility
